# Solute transport > carrier-mediated transport > MOP superfamily > MATE family

Organism: Zoysia japonica ssp. nagirizaki
Source: MapMan bin assignment (PLAZA 5.0)

Solute transport > carrier-mediated transport > MOP superfamily > MATE family > metabolite transporter (DTX) (64):
- Zjn_sc00023.1.g00660.1.am.mk
- Zjn_sc00047.1.g00660.1.sm.mk
- Zjn_sc00077.1.g00700.1.am.mk
- Zjn_sc00014.1.g10590.1.sm.mk
- Zjn_sc08449.1.g00010.1.am.mk
- Zjn_sc12962.1.g00070.1.am.mkhc
- Zjn_sc00022.1.g05630.1.am.mk
- Zjn_sc00138.1.g01000.1.sm.mk
- Zjn_sc00012.1.g02240.1.sm.mk
- Zjn_sc00019.1.g00060.1.sm.mkhc
- Zjn_sc00138.1.g01010.1.sm.mk
- Zjn_sc00138.1.g01020.1.sm.mkhc
- Zjn_sc00088.1.g01250.1.sm.mk
- Zjn_sc00013.1.g10510.1.sm.mk
- Zjn_sc00015.1.g03930.1.sm.mkhc
- Zjn_sc12962.1.g00050.1.am.mkhc
- Zjn_sc00003.1.g10010.1.sm.mkhc
- Zjn_sc00015.1.g03950.1.sm.mkhc
- Zjn_sc00010.1.g04490.1.am.mkhc
- Zjn_sc00015.1.g07200.1.am.mk
- Zjn_sc00028.1.g03400.1.am.mkhc
- Zjn_sc00032.1.g01140.1.am.mk
- Zjn_sc00007.1.g09280.1.sm.mk
- Zjn_sc00018.1.g03010.1.sm.mkhc
- Zjn_sc00002.1.g12220.1.sm.mkhc
- Zjn_sc00060.1.g01040.1.sm.mkhc
- Zjn_sc00003.1.g09990.1.sm.mkhc
- Zjn_sc00687.1.g00030.1.am.mkhc
- Zjn_sc00122.1.g01210.1.sm.mk
- Zjn_sc00105.1.g01070.1.am.mkhc
- Zjn_sc00078.1.g02830.1.sm.mk
- Zjn_sc00009.1.g10810.1.sm.mk
- Zjn_sc00013.1.g09680.1.sm.mk
- Zjn_sc00003.1.g07340.1.am.mk
- Zjn_sc00001.1.g09220.1.sm.mkhc
- Zjn_sc00002.1.g12230.1.sm.mk
- Zjn_sc00002.1.g09360.1.am.mk
- Zjn_sc00078.1.g03420.1.sm.mk
- Zjn_sc00053.1.g00360.1.sm.mk
- Zjn_sc00019.1.g00050.1.sm.mkhc
- Zjn_sc00011.1.g00290.1.sm.mkhc
- Zjn_sc00167.1.g00260.1.sm.mkhc
- Zjn_sc00015.1.g08140.1.sm.mk
- Zjn_sc00032.1.g00140.1.sm.mkhc
- Zjn_sc00007.1.g00570.1.sm.mk
- Zjn_sc00031.1.g04050.1.am.mk
- Zjn_sc00019.1.g00030.1.am.mkhc
- Zjn_sc00039.1.g00660.1.am.mk
- Zjn_sc00035.1.g01630.1.sm.mkhc
- Zjn_sc00060.1.g00360.1.am.mk
- Zjn_sc00019.1.g02370.1.am.mk
- Zjn_sc00008.1.g07240.1.sm.mk
- Zjn_sc00033.1.g00580.1.am.mk
- Zjn_sc00014.1.g09600.1.am.mk
- Zjn_sc00006.1.g05770.1.am.mkhc
- Zjn_sc00090.1.g01450.1.am.mkhc
- Zjn_sc00138.1.g01030.1.am.mk
- Zjn_sc00102.1.g01670.1.am.mk
- Zjn_sc00029.1.g02520.1.sm.mkhc
- Zjn_sc00050.1.g01770.1.am.mk
- Zjn_sc00004.1.g07650.1.am.mk
- Zjn_sc00064.1.g01310.1.am.mk
- Zjn_sc00060.1.g00390.1.am.mk
- Zjn_sc00069.1.g03410.1.am.mk

Solute transport > carrier-mediated transport > MOP superfamily > MATE family > metal-citrate complex transporter (FRD) (7):
- Zjn_sc00002.1.g10130.1.sm.mkhc
- Zjn_sc00003.1.g08050.1.am.mk
- Zjn_sc00006.1.g06410.1.am.mk
- Zjn_sc00006.1.g06460.1.am.mk
- Zjn_sc00028.1.g04290.1.sm.mk
- Zjn_sc00028.1.g04300.1.sm.mkhc
- Zjn_sc00034.1.g03140.1.am.mk

Identifier: 24.2.4.1
Parent bin: Solute transport > carrier-mediated transport > MOP superfamily
Child terms with annotated genes: Solute transport > carrier-mediated transport > MOP superfamily > MATE family > metabolite transporter (DTX) (64); Solute transport > carrier-mediated transport > MOP superfamily > MATE family > metal-citrate complex transporter (FRD) (7)
